Pathway: Biotin metabolism - Roseicyclus marinus
KEGG pathway rmai00780
Organism: Roseicyclus marinus (Prokaryotes > Bacteria > Alphaproteobacteria > Roseicyclus)
Genes are placed on KEGG's reference pathway by orthology. The organism may not use every step.
Class: Metabolism > Metabolism of cofactors and vitamins

Pimeloyl-ACP biosynthesis, BioC-BioH pathway, malonyl-ACP => pimeloyl-ACP (module M00572, partly present)
1) Malonyl-[acyl-carrier protein] => Malonyl-[acp] methyl ester. Reaction R09543. No gene is listed for this step.
2) Malonyl-[acp] methyl ester => 3-Ketoglutaryl-[acp] methyl ester. Malonyl-[acp] methyl ester + Malonyl-[acyl-carrier protein] <=> 3-Ketoglutaryl-[acp] methyl ester + CO2 + Acyl-carrier protein (R10115, EC 2.3.1.179, 2.3.1.41). Catalysed by 3-oxoacyl-[acyl-carrier-protein] synthase I: fabB (MACH21_11890); 3-oxoacyl-[acyl-carrier-protein] synthase II: fabF (MACH21_11650).
3) 3-Ketoglutaryl-[acp] methyl ester => 3-Hydroxyglutaryl-[acp] methyl ester. 3-Ketoglutaryl-[acp] methyl ester + NADPH + H+ <=> 3-Hydroxyglutaryl-[acp] methyl ester + NADP+ (R10116, EC 1.1.1.100). Catalysed by 3-oxoacyl-[acyl-carrier protein] reductase: MACH21_04550, fabG1 (MACH21_06210), fabG (MACH21_11630), MACH21_16390, MACH21_25150.
4) 3-Hydroxyglutaryl-[acp] methyl ester => Enoylglutaryl-[acp] methyl ester. 3-Hydroxyglutaryl-[acp] methyl ester <=> Enoylglutaryl-[acp] methyl ester + H2O (R10117, EC 4.2.1.59). Catalysed by 3-hydroxyacyl-[acyl-carrier-protein] dehydratase: fabZ (MACH21_13640).
5) Enoylglutaryl-[acp] methyl ester => Glutaryl-[acp] methyl ester. Enoylglutaryl-[acp] methyl ester + NADPH + H+ <=> Glutaryl-[acp] methyl ester + NADP+ (R10118, EC 1.3.1.10). Catalysed by enoyl-[acyl-carrier protein] reductase I: fabI (MACH21_11900), fabI1 (MACH21_13420).
6) Glutaryl-[acp] methyl ester => 3-Ketopimeloyl-[acp] methyl ester. Glutaryl-[acp] methyl ester + Malonyl-[acyl-carrier protein] <=> 3-Ketopimeloyl-[acp] methyl ester + CO2 + Acyl-carrier protein (R10119, EC 2.3.1.179, 2.3.1.41). Catalysed by 3-oxoacyl-[acyl-carrier-protein] synthase I: fabB; 3-oxoacyl-[acyl-carrier-protein] synthase II: fabF.
7) 3-Ketopimeloyl-[acp] methyl ester => 3-Hydroxypimeloyl-[acp] methyl ester. 3-Ketopimeloyl-[acp] methyl ester + NADPH + H+ <=> 3-Hydroxypimeloyl-[acp] methyl ester + NADP+ (R10120, EC 1.1.1.100). Catalysed by 3-oxoacyl-[acyl-carrier protein] reductase: MACH21_04550, fabG1, fabG, MACH21_16390, MACH21_25150.
8) 3-Hydroxypimeloyl-[acp] methyl ester => Enoylpimeloyl-[acp] methyl ester. 3-Hydroxypimeloyl-[acp] methyl ester <=> Enoylpimeloyl-[acp] methyl ester + H2O (R10121, EC 4.2.1.59). Catalysed by 3-hydroxyacyl-[acyl-carrier-protein] dehydratase: fabZ.
9) Enoylpimeloyl-[acp] methyl ester => Pimeloyl-[acyl-carrier protein] methyl ester. Enoylpimeloyl-[acp] methyl ester + NADPH + H+ <=> Pimeloyl-[acyl-carrier protein] methyl ester + NADP+ (R10122, EC 1.3.1.10). Catalysed by enoyl-[acyl-carrier protein] reductase I: fabI, fabI1.
10) Pimeloyl-[acyl-carrier protein] methyl ester => Pimeloyl-[acyl-carrier protein]. Reaction R09725. No gene is listed for this step.

Further reactions
Biotin => Biotinyl-5'-AMP. ATP + Biotin <=> Diphosphate + Biotinyl-5'-AMP (R01074, EC 6.3.4.15). Catalysed by BirA family transcriptional regulator, biotin operon repressor / biotin---[acetyl-CoA-carboxylase] ligase: birA (MACH21_06130).
Biotinyl-5'-AMP => Holo-[carboxylase]. Biotinyl-5'-AMP + Apo-[carboxylase] <=> AMP + Holo-[carboxylase] (R05145, EC 6.3.4.15). Catalysed by BirA family transcriptional regulator, biotin operon repressor / biotin---[acetyl-CoA-carboxylase] ligase: birA.
Biotin sulfoxide => Biotin. Biotin sulfoxide + NADPH + H+ <=> Biotin + NADP+ + H2O (R10127, EC 1.-.-.-). Catalysed by biotin/methionine sulfoxide reductase: MACH21_03430.
